Organism: Rattus norvegicus (translated from human by orthology)

Regulation collected from pathway and interaction resources:
- Pik3c3 (Phosphatidylinositol 3-kinase catalytic subunit type 3) acts on [this gene product] [HINT, HPRD, InnateDB, REACH, SPIKE, Wang; PMID 18957027, 20562859, 21575909, 24785657, 24849286, 28757208, 32707033, 33692360, 35271311, 7628435, 8999962, 34121209]
- Becn1 (Beclin-1) activates [this gene product] [HINT, InnateDB, Lit-BM-17, SPIKE; PMID 18843052, 19050071, 20562859, 20711182, 25490155, 26496610, 32707033, 33692360, 35271311, 19270696, 18957027]
- A0A8I5ZRU1 inhibits [this gene product] [HINT, HuRI, IntAct, SIGNOR; PMID 24785657, 24849286, 32707033, 33961781, 32296183, 28059666]
- A6I6F4 activates [this gene product] [HINT, SPIKE; PMID 20562859, 22493499, 25490155, 33692360, 35271311, 18957027]
- A6JKW4 inhibits [this gene product] [HINT, HuRI, IntAct, SIGNOR; PMID 24785657, 24849286, 32707033, 33961781, 32296183, 28059666]
- Nrbf2l1 inhibits [this gene product] [HINT, HuRI, IntAct, SIGNOR; PMID 24785657, 24849286, 32707033, 33961781, 32296183, 28059666]
- Rab5a (Ras-related protein Rab-5A) activates [this gene product] [HINT, SIGNOR; PMID 33692360, 27411398]
- Rab5a activates [this gene product] [HINT, SIGNOR; PMID 33692360, 27411398]
- Signalling regulators without a cited paper, each activates [this gene product]: A6IBC3 [Wang]
- E2f4 regulates transcription of [this gene product] [HTRIdb; PMID 17531812]
- Binding partners, no direction known: Atg14 [HINT, InnateDB; PMID 18843052, 20562859, 22493499, 25490155, 28757208, 33961781, 35271311]

Target: Pik3r4
Identifier: P0C0R5
Protein name: Phosphoinositide 3-kinase regulatory subunit 4